Organism: Neolewinella xylanilytica. Proteins placed by automatic annotation (unreviewed entries).

Sub-pathway: 2-dehydro-3-deoxy-D-gluconate from pectin
Step 1 of 5: pectinesterase (EC 3.1.1.11). Genes: CLV84_0328 (A0A2S6I7F6), CLV84_1730 (A0A2S6IBD1)
  [(1->4)-alpha-D-galacturonosyl methyl ester](n) + n H2O = [(1->4)-alpha-D-galacturonosyl](n) + n methanol + n H(+) [RHEA:22380]
Step 4 of 5: 5-dehydro-4-deoxy-D-glucuronate isomerase (EC 5.3.1.17). Genes: kduI (CLV84_1530, A0A2S6IAR0)
  5-dehydro-4-deoxy-D-glucuronate = 3-deoxy-D-glycero-2,5-hexodiulosonate [RHEA:23896]

Pathway: pectin degradation (glycan metabolism) in Neolewinella xylanilytica.
